Protoheme biosynthesis in Staphylococcus argensis

Class: Porphyrin-containing compound metabolism. Proteins placed by automatic annotation (unreviewed entries).

Member: coproporphyrinogen III oxidase (coproporphyrin-forming) (EC 1.3.3.15). Genes: CD039_06115 (A0A2K4FG07)
  coproporphyrinogen III + 3 O2 = coproporphyrin III + 3 H2O2 [RHEA:43436]
Member: coproporphyrin ferrochelatase (EC 4.99.1.9). Genes: hemH (CD039_06120, A0A2K4FG61)
  Fe-coproporphyrin III + 2 H(+) = coproporphyrin III + Fe(2+) [RHEA:49572]
